# Arginine biosynthesis - Glutamicibacter mysorens
KEGG pathway gmy00220
Organism: Glutamicibacter mysorens (Prokaryotes > Bacteria > Actinomycetota > Glutamicibacter)
Projected from a reference pathway through KEGG orthologs, so not all of it need apply to this organism.
Class: Metabolism > Amino acid metabolism

Ornithine biosynthesis, glutamate => ornithine (module M00028, complete in this genome)
(1) L-Glutamate => N-Acetyl-L-glutamate. Acetyl-CoA + L-Glutamate <=> CoA + N-Acetyl-L-glutamate (R00259, EC 2.3.1.1). Catalysed by amino-acid N-acetyltransferase: XH9_07995; glutamate N-acetyltransferase / amino-acid N-acetyltransferase: argJ (XH9_03015).
(2) N-Acetyl-L-glutamate => N-Acetyl-L-glutamate 5-phosphate. ATP + N-Acetyl-L-glutamate <=> ADP + N-Acetyl-L-glutamate 5-phosphate (R02649, EC 2.7.2.8). Catalysed by acetylglutamate kinase: argB (XH9_03010).
(3) N-Acetyl-L-glutamate 5-phosphate => N-Acetyl-L-glutamate 5-semialdehyde. N-Acetyl-L-glutamate 5-semialdehyde + Orthophosphate + NADP+ <=> N-Acetyl-L-glutamate 5-phosphate + NADPH + H+ (R03443, EC 1.2.1.38). Catalysed by N-acetyl-gamma-glutamyl-phosphate reductase: argC (XH9_03020).
(4) N-Acetyl-L-glutamate 5-semialdehyde => N-Acetylornithine. N-Acetylornithine + 2-Oxoglutarate <=> N-Acetyl-L-glutamate 5-semialdehyde + L-Glutamate (R02283, EC 2.6.1.11). Catalysed by acetylornithine/N-succinyldiaminopimelate aminotransferase: XH9_03005.
(5) N-Acetylornithine => L-Ornithine. N-Acetylornithine + H2O <=> Acetate + L-Ornithine (R00669, EC 3.5.1.16). Catalysed by acetylornithine deacetylase: argE (XH9_00935). Alternatively: N-Acetylornithine + L-Glutamate <=> L-Ornithine + N-Acetyl-L-glutamate (R02282, EC 2.3.1.35). Catalysed by glutamate N-acetyltransferase / amino-acid N-acetyltransferase: argJ.

Arginine biosynthesis, ornithine => arginine (module M00844, complete in this genome)
(1) Carbamoyl phosphate + L-Ornithine => L-Citrulline. Carbamoyl phosphate + L-Ornithine <=> Orthophosphate + L-Citrulline (R01398, EC 2.1.3.3). Catalysed by ornithine carbamoyltransferase: argF (XH9_03000).
(2) L-Citrulline + L-Aspartate => N-(L-Arginino)succinate. ATP + L-Citrulline + L-Aspartate <=> AMP + Diphosphate + N-(L-Arginino)succinate (R01954, EC 6.3.4.5). Catalysed by argininosuccinate synthase: argG (XH9_15455).
(3) N-(L-Arginino)succinate => L-Arginine + Fumarate. N-(L-Arginino)succinate <=> Fumarate + L-Arginine (R01086, EC 4.3.2.1). Catalysed by argininosuccinate lyase: argH (XH9_02980).

Ornithine-ammonia cycle (module M00978, partly present)
(1) Ammonia => L-Glutamine. ATP + L-Glutamate + Ammonia <=> ADP + Orthophosphate + L-Glutamine (R00253, EC 6.3.1.2). Catalysed by glutamine synthetase: glnA (XH9_15205), glnA (XH9_15230).
(2) L-Glutamine => Carbamoyl phosphate. 2 ATP + L-Glutamine + HCO3- + H2O <=> 2 ADP + Orthophosphate + L-Glutamate + Carbamoyl phosphate (R00575, EC 6.3.5.5). Catalysed by carbamoyl-phosphate synthase large subunit: carB (XH9_00080); carbamoyl-phosphate synthase small subunit: carA (XH9_00075).
(3) Carbamoyl phosphate => L-Citrulline. Reaction R01398 (argF), as in step 1 of module M00844.
(4) L-Citrulline => N-(L-Arginino)succinate. Reaction R01954 (argG), as in step 2 of module M00844.
(5) N-(L-Arginino)succinate => L-Arginine. Reaction R01086 (argH), as in step 3 of module M00844.
(6) L-Arginine => CO2 + Ammonia. Reaction R13308. No gene is listed for this step.

Further reactions
* N-Acetyl-L-citrulline => L-Citrulline. N-Acetyl-L-citrulline + H2O <=> Acetate + L-Citrulline (R09107, EC 3.5.1.16). Catalysed by acetylornithine deacetylase: argE.
* L-Glutamate <=> Ammonia. L-Glutamate + NAD+ + H2O <=> 2-Oxoglutarate + Ammonia + NADH + H+ (R00243, EC 1.4.1.2). Catalysed by glutamate dehydrogenase: XH9_15045.
* L-Glutamate <=> Ammonia. L-Glutamate + NADP+ + H2O <=> 2-Oxoglutarate + Ammonia + NADPH + H+ (R00248, EC 1.4.1.4). Catalysed by glutamate dehydrogenase (NADP+): gdhA (XH9_13270).
* L-Glutamine => Ammonia. L-Glutamine + H2O <=> L-Glutamate + Ammonia (R00256, EC 3.5.1.2, 6.3.5.5). Catalysed by glutaminase: XH9_09935, glsA (XH9_10650); carbamoyl-phosphate synthase large subunit: carB; carbamoyl-phosphate synthase small subunit: carA; phosphoribosylformylglycinamidine synthase subunit PurQ / glutaminase: purQ (XH9_07150).
* 2-Oxoglutarate => L-Glutamate. L-Alanine + 2-Oxoglutarate <=> Pyruvate + L-Glutamate (R00258, EC 2.6.1.2). Catalysed by alanine-synthesizing transaminase: XH9_14325.
* 2-Oxoglutarate => L-Glutamate. L-Aspartate + 2-Oxoglutarate <=> Oxaloacetate + L-Glutamate (R00355, EC 2.6.1.1). Catalysed by aspartate aminotransferase: XH9_13790.

Modules complete in this genome
* Ornithine biosynthesis, glutamate => ornithine (M00028)
* Arginine biosynthesis, ornithine => arginine (M00844)
